Pathway: Pyruvate metabolism - Psittacula echo (Mauritius parakeet)
KEGG pathway pech00620
Organism: Psittacula echo (Mauritius parakeet) (Eukaryotes > Animals > Birds > Psittaciformes)
The steps and any description are KEGG's general ones. This genome's genes are matched to them by orthology.
Only part of this genome's gene assignments is listed here.
Class: Metabolism > Carbohydrate metabolism

[Reactions]
  Enzyme N6-(dihydrolipoyl)lysine <=> Enzyme N6-(lipoyl)lysine. Enzyme N6-(dihydrolipoyl)lysine + NAD+ <=> Enzyme N6-(lipoyl)lysine + NADH + H+ (R07618, EC 1.8.1.4). Catalysed by dihydrolipoyl dehydrogenase: DLD (308231156).
  Phosphoenolpyruvate => Pyruvate. ATP + Pyruvate <=> ADP + Phosphoenolpyruvate (R00200, EC 2.7.1.40). Catalysed by pyruvate kinase: PKM (308225564).
  Acetate <=> Acetyl adenylate. ATP + Acetate <=> Diphosphate + Acetyl adenylate (R00316, EC 6.2.1.1). Catalysed by acetyl-CoA synthetase: ACSS1 (308220350), ACSS2 (308226327).
  Acetyl adenylate <=> Acetyl-CoA. Acetyl adenylate + CoA <=> AMP + Acetyl-CoA (R00236, EC 6.2.1.1). Catalysed by acetyl-CoA synthetase: ACSS1, ACSS2.
  Pyruvate => Oxaloacetate. ATP + Pyruvate + HCO3- <=> ADP + Orthophosphate + Oxaloacetate (R00344, EC 6.4.1.1). Catalysed by pyruvate carboxylase: PC (308230812).
  Acetyl-CoA => Malonyl-CoA. ATP + Acetyl-CoA + HCO3- <=> ADP + Orthophosphate + Malonyl-CoA (R00742, EC 6.4.1.2). Catalysed by acetyl-CoA carboxylase / biotin carboxylase 2: ACACB (308226578).
  Phosphoenolpyruvate => Pyruvate. Nucleoside triphosphate + Pyruvate <=> NDP + Phosphoenolpyruvate (R02320, EC 2.7.1.40). Catalysed by pyruvate kinase: PKM.
  (S)-Malate <=> Fumarate. (S)-Malate <=> Fumarate + H2O (R01082, EC 4.2.1.2). Catalysed by fumarate hydratase, class II: FH (308217594).
  Ethanol <=> Acetaldehyde. Ethanol + NADP+ <=> Acetaldehyde + NADPH + H+ (R00746, EC 1.1.1.2). Catalysed by alcohol dehydrogenase (NADP+): AKR1A1 (308224430).
  Acetaldehyde <=> Acetate. Acetaldehyde + NAD+ + H2O <=> Acetate + NADH + H+ (R00710, EC 1.2.1.3). Catalysed by aldehyde dehydrogenase family 9 member A1: ALDH9A1 (308223631).
  (R)-Lactaldehyde <=> Methylglyoxal. (R)-Lactaldehyde + NAD+ <=> Methylglyoxal + NADH + H+ (R02527, EC 1.1.1.79). Catalysed by glyoxylate/hydroxypyruvate reductase: GRHPR (308231589).
